Benzoate degradation - Paraburkholderia xenovorans LB400
KEGG pathway bxb00362
Organism: Paraburkholderia xenovorans LB400 (Prokaryotes > Bacteria > Betaproteobacteria > Paraburkholderia)
Derived from the reference map by orthology, which does not show that the pathway is active here.
Class: Metabolism > Xenobiotics biodegradation and metabolism

Catechol ortho-cleavage, catechol => 3-oxoadipate (module M00568, complete in this genome)
1. Catechol => cis,cis-Muconate. Catechol + Oxygen <=> cis,cis-Muconate (R00817, EC 1.13.11.1). Catalysed by catechol 1,2-dioxygenase: catA (DR64_4264).
2. cis,cis-Muconate <=> (S)-5-Oxo-2,5-dihydrofuran-2-acetate (R06989, EC 5.5.1.1). Catalysed by muconate cycloisomerase: DR64_4263.
3. (S)-5-Oxo-2,5-dihydrofuran-2-acetate <=> 2-Oxo-2,3-dihydrofuran-5-acetate (R06990, EC 5.3.3.4). Catalysed by muconolactone D-isomerase: catC (DR64_4265).
4. 2-Oxo-2,3-dihydrofuran-5-acetate => 3-Oxoadipate. 2-Oxo-2,3-dihydrofuran-5-acetate + H2O <=> 3-Oxoadipate (R02991, EC 3.1.1.24). Catalysed by 3-oxoadipate enol-lactonase: DR64_1914, pcaD (DR64_5925), pcaD (DR64_5977).

Further reactions
  Cyclohexane-1-carboxylate => trans-4-Hydroxycyclohexanecarboxylate. Cyclohexane-1-carboxylate + 2 Reduced ferredoxin + Oxygen + 2 H+ <=> trans-4-Hydroxycyclohexanecarboxylate + 2 Oxidized ferredoxin + H2O (R13327, EC 1.14.15.40). Catalysed by 3-phenylpropionate/trans-cinnamate dioxygenase ferredoxin reductase component: DR64_1288, DR64_5531, DR64_7499, thcD (DR64_7867); ferredoxin, 2Fe-2S: DR64_1289, fdx (DR64_3719), DR64_6745, DR64_6765, thcC (DR64_7845).
  2-Hydroxy-2,4-pentadienoate => 4-Hydroxy-2-oxopentanoate. 2-Hydroxy-2,4-pentadienoate + H2O <=> 4-Hydroxy-2-oxopentanoate (R02601, EC 4.2.1.80). Catalysed by 2-keto-4-pentenoate hydratase: amnF (DR64_1247), mhpD (DR64_3308), mhpD (DR64_4659); 2-oxopent-4-enoate/cis-2-oxohex-4-enoate hydratase: dmpE (DR64_8616).
  4-Hydroxy-2-oxopentanoate => Acetaldehyde + Pyruvate. Acetaldehyde + Pyruvate <=> 4-Hydroxy-2-oxopentanoate (R00750, EC 4.1.3.39). Catalysed by 4-hydroxy 2-oxovalerate aldolase: dmpG (DR64_1245), dmpG (DR64_3311), dmpG (DR64_4657); 4-hydroxy-2-oxovalerate/4-hydroxy-2-oxohexanoate aldolase: dmpG (DR64_8618).
  Acetaldehyde <=> Acetyl-CoA. Acetaldehyde + CoA + NAD+ <=> Acetyl-CoA + NADH + H+ (R00228, EC 1.2.1.10). Catalysed by acetaldehyde dehydrogenase: DR64_1246, DR64_3310, DR64_4658; acetaldehyde/propanal dehydrogenase: DR64_8617.
  2-Hydroxymuconate semialdehyde => 2-Hydroxymuconate. 2-Hydroxymuconate semialdehyde + NAD+ + H2O <=> 2-Hydroxymuconate + NADH + H+ (R02762, EC 1.2.1.85). Catalysed by aminomuconate-semialdehyde/2-hydroxymuconate-6-semialdehyde dehydrogenase: DR64_3306.
  2-Hydroxymuconate <=> gamma-Oxalocrotonate (R03966, EC 5.3.2.6). Catalysed by 4-oxalocrotonate tautomerase: DR64_378, DR64_7671.
  gamma-Oxalocrotonate => 2-Hydroxy-2,4-pentadienoate. gamma-Oxalocrotonate <=> 2-Hydroxy-2,4-pentadienoate + CO2 (R02602, EC 4.1.1.77). Catalysed by 2-oxo-3-hexenedioate decarboxylase: amnE (DR64_3309).
  2-Maleylacetate => 3-Oxoadipate. 3-Oxoadipate + NAD+ <=> 2-Maleylacetate + NADH + H+ (R02988, EC 1.3.1.32). Catalysed by maleylacetate reductase: tfdF (DR64_3286).
  3-Oxoadipate => 3-Oxoadipyl-CoA. Succinyl-CoA + 3-Oxoadipate <=> Succinate + 3-Oxoadipyl-CoA (R02990, EC 2.8.3.6). Catalysed by 3-oxoadipate CoA-transferase, alpha subunit: pcaI (DR64_5974); 3-oxoadipate CoA-transferase, beta subunit: pcaJ (DR64_5975).
  3-Oxoadipyl-CoA => Succinyl-CoA + Acetyl-CoA. Succinyl-CoA + Acetyl-CoA <=> CoA + 3-Oxoadipyl-CoA (R00829, EC 2.3.1.16, 2.3.1.174). Catalysed by acetyl-CoA acyltransferase: DR64_1713, DR64_4422, DR64_7849; 3-oxoadipyl-CoA thiolase: pcaF (DR64_2640), pcaF (DR64_4496).
  2-Maleylacetate => 3-Oxoadipate. 3-Oxoadipate + NADP+ <=> 2-Maleylacetate + NADPH + H+ (R02989, EC 1.3.1.32). Catalysed by maleylacetate reductase: tfdF.
  3,4-Dihydroxybenzoate => 3-Carboxy-cis,cis-muconate. 3,4-Dihydroxybenzoate + Oxygen <=> 3-Carboxy-cis,cis-muconate (R01631, EC 1.13.11.3). Catalysed by protocatechuate 3,4-dioxygenase, alpha subunit: pcaG (DR64_5109); protocatechuate 3,4-dioxygenase, beta subunit: pcaH (DR64_5108).
  3-Carboxy-cis,cis-muconate => 2-Carboxy-2,5-dihydro-5-oxofuran-2-acetate. 2-Carboxy-2,5-dihydro-5-oxofuran-2-acetate <=> 3-Carboxy-cis,cis-muconate (R03307, EC 5.5.1.2). Catalysed by 3-carboxy-cis,cis-muconate cycloisomerase: pcaB (DR64_5976), DR64_7215.
  2-Carboxy-2,5-dihydro-5-oxofuran-2-acetate <=> 2-Oxo-2,3-dihydrofuran-5-acetate. 2-Carboxy-2,5-dihydro-5-oxofuran-2-acetate <=> 2-Oxo-2,3-dihydrofuran-5-acetate + CO2 (R03470, EC 4.1.1.44). Catalysed by 4-carboxymuconolactone decarboxylase: pcaC (DR64_5978), DR64_6297, DR64_6461, DR64_7265, DR64_74, DR64_7942.
  Parapyruvate => Pyruvate. Parapyruvate <=> 2 Pyruvate (R00008, EC 4.1.3.17). Catalysed by 4-hydroxy-4-methyl-2-oxoglutarate aldolase: DR64_123.
  4-Hydroxybenzoate <=> 3,4-Dihydroxybenzoate. 4-Hydroxybenzoate + Oxygen + NADPH + H+ <=> 3,4-Dihydroxybenzoate + NADP+ + H2O (R01298, EC 1.14.13.2). Catalysed by p-hydroxybenzoate 3-monooxygenase: DR64_4196.
  4-Hydroxybenzoyl-CoA => 4-Hydroxybenzoate. 4-Hydroxybenzoyl-CoA + H2O <=> 4-Hydroxybenzoate + CoA (R01301, EC 3.1.2.23). Catalysed by 4-hydroxybenzoyl-CoA thioesterase: DR64_5618.
  Benzoyl-CoA => 2,3-Epoxy-2,3-dihydrobenzoyl-CoA. Benzoyl-CoA + NADPH + H+ + Oxygen <=> 2,3-Epoxy-2,3-dihydrobenzoyl-CoA + NADP+ + H2O (R09555, EC 1.14.13.208). Catalysed by benzoyl-CoA 2,3-epoxidase subunit A: boxA (DR64_3588), boxA (DR64_7560); benzoyl-CoA 2,3-epoxidase subunit B: boxB (DR64_3587), boxB (DR64_7559).
  2,3-Epoxy-2,3-dihydrobenzoyl-CoA => 3,4-Didehydroadipyl-CoA semialdehyde. 2,3-Epoxy-2,3-dihydrobenzoyl-CoA + 2 H2O <=> 3,4-Didehydroadipyl-CoA semialdehyde + Formate (R09556, EC 4.1.2.44). Catalysed by benzoyl-CoA-dihydrodiol lyase: boxC (DR64_3586), boxC (DR64_7558).
  3,4-Didehydroadipyl-CoA semialdehyde => 3,4-Didehydroadipyl-CoA. 3,4-Didehydroadipyl-CoA semialdehyde + NADP+ + H2O <=> 3,4-Didehydroadipyl-CoA + NADPH + H+ (R09554, EC 1.2.1.77). Catalysed by 3,4-dehydroadipyl-CoA semialdehyde dehydrogenase: paaN (DR64_3583), paaN (DR64_7555).
  Pimeloyl-CoA => 6-Carboxyhex-2-enoyl-CoA. Pimeloyl-CoA + NAD+ <=> 6-Carboxyhex-2-enoyl-CoA + NADH + H+ (R05311, EC 1.3.1.62). Catalysed by pimeloyl-CoA dehydrogenase large subunit: DR64_893; pimeloyl-CoA dehydrogenase small subunit: DR64_3552, DR64_892.
  3-Hydroxypimeloyl-CoA => 3-Oxopimeloyl-CoA. 3-Hydroxypimeloyl-CoA + NAD+ <=> 3-Oxopimeloyl-CoA + NADH + H+ (R05305, EC 1.1.1.35). Catalysed by 3-hydroxyacyl-CoA dehydrogenase / enoyl-CoA hydratase / 3-hydroxybutyryl-CoA epimerase: DR64_8153; 3-hydroxyacyl-CoA dehydrogenase: DR64_1714, DR64_3554, DR64_4423.
  3-Oxopimeloyl-CoA => Glutaryl-CoA. 3-Oxopimeloyl-CoA + CoA <=> Glutaryl-CoA + Acetyl-CoA (R05586, EC 2.3.1.16). Catalysed by acetyl-CoA acyltransferase: DR64_1713, DR64_4422, DR64_7849.
  Glutaryl-CoA => Crotonoyl-CoA. Glutaryl-CoA + Electron-transferring flavoprotein <=> Crotonoyl-CoA + Reduced electron-transferring flavoprotein + CO2 (R02488, EC 1.3.8.6). Catalysed by glutaryl-CoA dehydrogenase: DR64_1580.
  Crotonoyl-CoA => (S)-3-Hydroxybutanoyl-CoA. (S)-3-Hydroxybutanoyl-CoA <=> Crotonoyl-CoA + H2O (R03026, EC 4.2.1.17). Catalysed by enoyl-CoA hydratase: DR64_2642; 3-hydroxyacyl-CoA dehydrogenase / enoyl-CoA hydratase / 3-hydroxybutyryl-CoA epimerase: DR64_8153.
  (S)-3-Hydroxybutanoyl-CoA => Acetoacetyl-CoA. (S)-3-Hydroxybutanoyl-CoA + NADP+ <=> Acetoacetyl-CoA + NADPH + H+ (R01976, EC 1.1.1.157). Catalysed by 3-hydroxybutyryl-CoA dehydrogenase: DR64_5275, DR64_5715, DR64_7421, DR64_7562, DR64_7850, DR64_8103, DR64_8156, DR64_8767, DR64_8768, DR64_885.
  Acetoacetyl-CoA => Acetyl-CoA. 2 Acetyl-CoA <=> CoA + Acetoacetyl-CoA (R00238, EC 2.3.1.16, 2.3.1.9). Catalysed by acetyl-CoA C-acetyltransferase: DR64_1298, DR64_1932, DR64_40, DR64_4422, DR64_446, DR64_460, DR64_47, DR64_5716, thlA (DR64_6068), DR64_7534, DR64_7872, DR64_8102, DR64_8152; acetyl-CoA acyltransferase: DR64_1713, DR64_4422, DR64_7849.
  Benzoate => Benzoyl-CoA. ATP + Benzoate + CoA <=> AMP + Diphosphate + Benzoyl-CoA (R01422, EC 6.2.1.25). Catalysed by benzoate-CoA ligase: bclA (DR64_3582), bclA (DR64_7554).
  2,3-Dihydroxybenzoate => 3-Carboxy-2-hydroxymuconate semialdehyde. 2,3-Dihydroxybenzoate + Oxygen <=> 3-Carboxy-2-hydroxymuconate semialdehyde (R01507, EC 1.13.11.14). Catalysed by 2,3-dihydroxy-p-cumate/2,3-dihydroxybenzoate 3,4-dioxygenase: DR64_1253.
  3-Carboxy-2-hydroxymuconate semialdehyde => 2-Hydroxymuconate semialdehyde. 2-Hydroxymuconate semialdehyde + CO2 <=> 3-Carboxy-2-hydroxymuconate semialdehyde (R02763, EC 4.1.1.-). Catalysed by HCOMODA/2-hydroxy-3-carboxy-muconic semialdehyde decarboxylase: DR64_1250.
  2-Pyrone-4,6-dicarboxylate => (1E)-4-Oxobut-1-ene-1,2,4-tricarboxylate. 2-Pyrone-4,6-dicarboxylate + H2O <=> (1E)-4-Oxobut-1-ene-1,2,4-tricarboxylate (R04277, EC 3.1.1.57). Catalysed by 2-pyrone-4,6-dicarboxylate lactonase: DR64_7785.
  (1E)-4-Oxobut-1-ene-1,2,4-tricarboxylate => 4-Carboxy-4-hydroxy-2-oxoadipate. 4-Carboxy-4-hydroxy-2-oxoadipate <=> (1E)-4-Oxobut-1-ene-1,2,4-tricarboxylate + H2O (R04478, EC 4.2.1.83). Catalysed by 4-oxalmesaconate hydratase: ligJ (DR64_4646).
  4-Carboxy-4-hydroxy-2-oxoadipate <=> Oxaloacetate + Pyruvate (R00350, EC 4.1.3.17). Catalysed by 4-hydroxy-4-methyl-2-oxoglutarate aldolase: DR64_123.
  Benzoate => (1R,6S)-1,6-Dihydroxycyclohexa-2,4-diene-1-carboxylate. Benzoate + NADH + H+ + Oxygen <=> (1R,6S)-1,6-Dihydroxycyclohexa-2,4-diene-1-carboxylate + NAD+ (R05621, EC 1.14.12.10). Catalysed by benzoate/toluate 1,2-dioxygenase subunit alpha: benA (DR64_6236); benzoate/toluate 1,2-dioxygenase subunit beta: benB (DR64_6235); benzoate/toluate 1,2-dioxygenase reductase component: benC (DR64_6234).
  (1R,6S)-1,6-Dihydroxycyclohexa-2,4-diene-1-carboxylate => Catechol. (1R,6S)-1,6-Dihydroxycyclohexa-2,4-diene-1-carboxylate + NAD+ <=> Catechol + NADH + CO2 + H+ (R00813, EC 1.3.1.25). Catalysed by dihydroxycyclohexadiene carboxylate dehydrogenase: DR64_6233.
  Benzoate => (1R,6S)-1,6-Dihydroxycyclohexa-2,4-diene-1-carboxylate. Benzoate + NADPH + H+ + Oxygen <=> (1R,6S)-1,6-Dihydroxycyclohexa-2,4-diene-1-carboxylate + NADP+ (R05622, EC 1.14.12.10). Catalysed by benzoate/toluate 1,2-dioxygenase subunit alpha: benA; benzoate/toluate 1,2-dioxygenase subunit beta: benB; benzoate/toluate 1,2-dioxygenase reductase component: benC.

Compounds on the reference map, across all species
Pyruvate; Acetyl-CoA; Oxaloacetate; Acetaldehyde; Catechol; Succinyl-CoA; Phenol; 4-Hydroxybenzoate; Benzoate; 2,3-Dihydroxybenzoate; 3,4-Dihydroxybenzoate; Acetoacetyl-CoA; Benzoyl-CoA; Glutaryl-CoA; Hydroquinone; 3-Hydroxybenzoate; 2-Hydroxy-2,4-pentadienoate; 2,5-Dihydroxybenzoate; 2-Hydroxymuconate semialdehyde; 3-Oxoadipate; Crotonoyl-CoA; Pimeloyl-CoA; (S)-3-Hydroxybutanoyl-CoA; 3-Carboxy-cis,cis-muconate; 2-Carboxy-2,5-dihydro-5-oxofuran-2-acetate; Benzene; Resorcinol; 2-Maleylacetate; 3-Oxoadipyl-CoA; Glutaconyl-1-CoA; cis,cis-Muconate; 2-Hydroxymuconate; 4-Methoxybenzoate; Benzene-1,2,4-triol; 4-Hydroxybenzoyl-CoA; gamma-Oxalocrotonate; 2-Oxo-2,3-dihydrofuran-5-acetate; 4-Hydroxy-2-oxopentanoate; 2-Pyrone-4,6-dicarboxylate; 3-Hydroxy-cis,cis-muconate; 4-Oxocyclohexanecarboxylate; cis-1,2-Dihydrobenzene-1,2-diol; 4-Carboxy-4-hydroxy-2-oxoadipate; (1E,3E)-4-Hydroxybuta-1,3-diene-1,2,4-tricarboxylate; trans-4-Hydroxycyclohexanecarboxylate; (1E)-4-Oxobut-1-ene-1,2,4-tricarboxylate; 3-Carboxy-2-hydroxymuconate semialdehyde; 4-Carboxy-2-hydroxymuconate semialdehyde; 3-Carboxy-2,5-dihydro-5-oxofuran-2-acetate; 2-Hydroxy-2-hydropyrone-4,6-dicarboxylate; Parapyruvate; 4-Methylene-2-oxoglutarate; (1R,6S)-1,6-Dihydroxycyclohexa-2,4-diene-1-carboxylate; Cyclohexa-1,5-diene-1-carbonyl-CoA; 2-Aminobenzenesulfonate; 3-Sulfocatechol; 3-Hydroxypimeloyl-CoA; 3-Oxopimeloyl-CoA; 6-Carboxyhex-2-enoyl-CoA; 6-Hydroxycyclohex-1-ene-1-carbonyl-CoA; Cyclohexa-2,5-diene-1-carbonyl-CoA; Cyclohexa-1,4-diene-1-carbonyl-CoA; Cyclohex-1-ene-1-carbonyl-CoA; 2-Hydroxycyclohexane-1-carbonyl-CoA; 2-Oxocyclohexane-1-carbonyl-CoA; 6-Oxocyclohex-1-ene-1-carbonyl-CoA; Cyclohexane-1-carboxylate; Cyclohexane-1-carbonyl-CoA; 5-Carboxy-2-pentenoyl-CoA; (S)-5-Oxo-2,5-dihydrofuran-2-acetate; 3,4-Didehydroadipyl-CoA; 3,4-Didehydroadipyl-CoA semialdehyde; 2,3-Epoxy-2,3-dihydrobenzoyl-CoA; 2,6-Dihydroxybenzoate; cis-4-Hydroxycyclohexane-1-carboxylate; 4-Oxocyclohex-2-ene-1-carboxylate; 4-Oxocyclohex-2,5-dienecarboxylate

Modules complete in this genome
  Benzoate degradation, benzoate => catechol / methylbenzoate => methylcatechol (M00551)
  Catechol ortho-cleavage, catechol => 3-oxoadipate (M00568)

Related pathways
  Glycolysis / Gluconeogenesis; Citrate cycle (TCA cycle); Tyrosine metabolism; Phenylalanine metabolism; Chlorocyclohexane and chlorobenzene degradation; Aminobenzoate degradation; Folate biosynthesis
